Pathway: O-Antigen nucleotide sugar biosynthesis - Luteolibacter ambystomatis
KEGG pathway lamb00541
Organism: Luteolibacter ambystomatis (Prokaryotes > Bacteria > Verrucomicrobiota > Luteolibacter)
Derived from the reference map by orthology, which does not show that the pathway is active here.
Class: Metabolism > Glycan biosynthesis and metabolism

## GDP-L-Fuc biosynthesis, GDP-Man => GDP-L-Fuc (module M01016, complete in this genome)
Step 1: GDP-mannose => GDP-4-dehydro-6-deoxy-D-mannose. GDP-mannose <=> GDP-4-dehydro-6-deoxy-D-mannose + H2O (R00888, EC 4.2.1.47). Catalysed by GDPmannose 4,6-dehydratase: gmd (KBB96_15400).
Step 2: GDP-4-dehydro-6-deoxy-D-mannose => GDP-L-fucose. GDP-L-fucose + NADP+ <=> GDP-4-dehydro-6-deoxy-D-mannose + NADPH + H+ (R05692, EC 1.1.1.271). Catalysed by GDP-L-fucose synthase: KBB96_15405.

## CDP-Abe biosynthesis, Glc-1P => CDP-Abe (module M01030, partly present)
Step 1: D-Glucose 1-phosphate <=> CDP-glucose. CTP + D-Glucose 1-phosphate <=> Diphosphate + CDP-glucose (R00956, EC 2.7.7.33). Catalysed by glucose-1-phosphate cytidylyltransferase: rfbF (KBB96_15330).
Step 2: CDP-glucose => CDP-4-dehydro-6-deoxy-D-glucose. CDP-glucose <=> CDP-4-dehydro-6-deoxy-D-glucose + H2O (R02426, EC 4.2.1.45). Catalysed by CDP-glucose 4,6-dehydratase: rfbG (KBB96_15325).
Step 3: CDP-4-dehydro-6-deoxy-D-glucose => CDP-4-dehydro-3,6-dideoxy-D-glucose. CDP-4-dehydro-3,6-dideoxy-D-glucose + NAD+ + H2O <=> CDP-4-dehydro-6-deoxy-D-glucose + NADH + H+ (R03391, EC 1.17.1.1). Catalysed by CDP-4-dehydro-6-deoxyglucose reductase, E1: rfbH (KBB96_15320). Alternatively: CDP-4-dehydro-3,6-dideoxy-D-glucose + NADP+ + H2O <=> CDP-4-dehydro-6-deoxy-D-glucose + NADPH + H+ (R03392, EC 1.17.1.1). Catalysed by CDP-4-dehydro-6-deoxyglucose reductase, E1: rfbH.
Step 4: CDP-4-dehydro-3,6-dideoxy-D-glucose => CDP-abequose. Reaction R08711. No gene is listed for this step.

## CMP-KDO biosynthesis, ribulose-5P => CMP-KDO (module M00063, partly present)
Step 1: D-Ribulose 5-phosphate <=> D-Arabinose 5-phosphate. D-Arabinose 5-phosphate <=> D-Ribulose 5-phosphate (R01530, EC 5.3.1.13). Catalysed by arabinose-5-phosphate isomerase: KBB96_20205.
Step 2: D-Arabinose 5-phosphate => 3-Deoxy-D-manno-octulosonate 8-phosphate. 3-Deoxy-D-manno-octulosonate 8-phosphate + Orthophosphate <=> Phosphoenolpyruvate + D-Arabinose 5-phosphate + H2O (R03254, EC 2.5.1.55). Catalysed by 2-dehydro-3-deoxyphosphooctonate aldolase (KDO 8-P synthase): kdsA (KBB96_18075).
Step 3: 3-Deoxy-D-manno-octulosonate 8-phosphate => 3-Deoxy-D-manno-octulosonate. Reaction R03350. No gene is listed for this step.
Step 4: 3-Deoxy-D-manno-octulosonate => CMP-3-deoxy-D-manno-octulosonate. CTP + 3-Deoxy-D-manno-octulosonate <=> Diphosphate + CMP-3-deoxy-D-manno-octulosonate (R03351, EC 2.7.7.38). Catalysed by 3-deoxy-manno-octulosonate cytidylyltransferase (CMP-KDO synthetase): kdsB (KBB96_20880).

## dTDP-L-Rha biosynthesis, Glc-1P => dTDP-L-Rha (module M00793, partly present)
Step 1: D-Glucose 1-phosphate => dTDP-glucose. Reaction R02328. No gene is listed for this step.
Step 2: dTDP-glucose => dTDP-4-oxo-6-deoxy-D-glucose. dTDP-glucose <=> dTDP-4-oxo-6-deoxy-D-glucose + H2O (R06513, EC 4.2.1.46). Catalysed by dTDP-glucose 4,6-dehydratase: rfbB (KBB96_14235), KBB96_15430.
Step 3: dTDP-4-oxo-6-deoxy-D-glucose <=> dTDP-4-dehydro-beta-L-rhamnose (R06514, EC 5.1.3.13). Catalysed by dTDP-4-dehydrorhamnose 3,5-epimerase: KBB96_15315.
Step 4: dTDP-4-dehydro-beta-L-rhamnose => dTDP-L-rhamnose. dTDP-L-rhamnose + NADP+ <=> dTDP-4-dehydro-beta-L-rhamnose + NADPH + H+ (R02777, EC 1.1.1.133). Catalysed by dTDP-4-dehydrorhamnose reductase: KBB96_14230.

## Further reactions
UDP-glucose => UDP-glucuronate. UDP-glucose + H2O + 2 NAD+ <=> UDP-glucuronate + 2 NADH + 2 H+ (R00286, EC 1.1.1.22). Catalysed by UDPglucose 6-dehydrogenase: KBB96_00285.
UDP-N-acetyl-alpha-D-glucosamine => UDP-N-acetyl-2-amino-2-deoxy-D-glucuronate. UDP-N-acetyl-alpha-D-glucosamine + 2 NAD+ + H2O <=> UDP-N-acetyl-2-amino-2-deoxy-D-glucuronate + 2 NADH + 2 H+ (R00421, EC 1.1.1.136). Catalysed by UDP-N-acetyl-D-glucosamine dehydrogenase: KBB96_15420.
UDP-N-acetyl-2-amino-2-deoxy-D-glucuronate => UDP-2-acetamido-2-deoxy-alpha-D-ribo-hex-3-uluronate. UDP-N-acetyl-2-amino-2-deoxy-D-glucuronate + NAD+ <=> UDP-2-acetamido-2-deoxy-alpha-D-ribo-hex-3-uluronate + NADH + H+ (R10140, EC 1.1.1.335). Catalysed by UDP-N-acetyl-2-amino-2-deoxyglucuronate dehydrogenase: KBB96_04240.
D-Mannose 1-phosphate <=> GDP-mannose. GTP + D-Mannose 1-phosphate <=> Diphosphate + GDP-mannose (R00885, EC 2.7.7.13). Catalysed by mannose-1-phosphate guanylyltransferase: KBB96_18495; mannose-1-phosphate guanylyltransferase: KBB96_19125.
N-Acetylneuraminate => N-Acetyl-D-mannosamine. N-Acetylneuraminate <=> N-Acetyl-D-mannosamine + Pyruvate (R01811, EC 4.1.3.3). Catalysed by N-acetylneuraminate lyase: KBB96_01485.
D-Glucose 1-phosphate <=> UDP-glucose. UTP + D-Glucose 1-phosphate <=> Diphosphate + UDP-glucose (R00289, EC 2.7.7.9). Catalysed by UTP--glucose-1-phosphate uridylyltransferase: KBB96_06385.

## Modules complete in this genome
GDP-L-Fuc biosynthesis, GDP-Man => GDP-L-Fuc (M01016)
